Pathway: Bacterial chemotaxis - Campylobacter helveticus
KEGG pathway chv02030
Organism: Campylobacter helveticus (Prokaryotes > Bacteria > Campylobacterota > Campylobacter)
Projected from a reference pathway through KEGG orthologs, so not all of it need apply to this organism.
Class: Cellular Processes > Cell motility

Interactions and regulation (reference wiring, genes placed by orthology)
  Key: -> activation, -| inhibition, => induced expression, =| repressed expression, --- binding, -+- dissociation, ..> indirect effect, -/- lost interaction, ... state change.
  cheA -> cheY; cheB'; cheV (phosphorylation)
  cheB' -> CHELV3228_0009 [mcp] group (CHELV3228_0009 [mcp], CHELV3228_0940 [mcp], CHELV3228_1790 [mcp], CHELV3228_1804 [mcp], CHELV3228_0306 [mcp], CHELV3228_1137 [mcp], CHELV3228_1608 [mcp]) (demethylation, inhibition)
  CHELV3228_0009 [mcp] group -> the complex of cheW + cheA
  cheY ..> the complex of fliN/fliY + fliM + fliG
  the complex of fliN/fliY + fliM + fliG ..> the complex of motA + motB/CHELV3228_1581 [motB]
  cheR -> CHELV3228_0009 [mcp] group (methylation, inhibition)
  fliN/fliY -| cheY (dephosphorylation)

Genes
  CHELV3228_0009: Cache sensor-containing MCP-domain signal transduction protein [K03406]
  CHELV3228_0940: Cache sensor-containing MCP-domain signal transduction protein [K03406]
  CHELV3228_1790: 4HB_MCP sensor-containing MCP-domain signal transduction protein [K03406]
  CHELV3228_1804: Cache1 sensor-containing MCP-domain signal transduction protein [K03406]
  CHELV3228_0306: MCP-domain signal transduction protein [K03406]
  CHELV3228_1137: MCP-domain signal transduction protein (DUF3365 domain) [K03406]
  CHELV3228_1608: Cache sensor-containing MCP-domain signal transduction protein [K03406]
  cheA (CHELV3228_1395): chemotaxis sensory histidine kinase [K03407; EC 2.7.13.3]
  cheW (CHELV3228_1394): purine-binding chemotaxis protein CheW [K03408]
  cheY (CHELV3228_0577): chemotaxis regulatory protein [K03413]
  cheB' (CHELV3228_1421): MCP protein-glutamate methylesterase [K03412; EC 3.1.1.61, 3.5.1.44]
  cheV (CHELV3228_1396): chemotaxis signal transduction protein CheV [K03415]
  cheR (CHELV3228_1422): MCP protein methyltransferase [K00575; EC 2.1.1.80]
  fliG (CHELV3228_0592): flagellar motor switch protein FliG [K02410]
  fliM (CHELV3228_1253): flagellar motor switch protein [K02416]
  fliN (CHELV3228_1109): flagellar motor switch protein [K02417]
  fliY (CHELV3228_1252): flagellar motor switch protein [K02417]
  motA (CHELV3228_0394): flagellar motor protein [K02556]
  motB (CHELV3228_0395): flagellar motor protein [K02557]
  CHELV3228_1581: hypothetical protein (OmpA/MotB domain) [K02557]
